# Photosynthesis > photophosphorylation > photosystem I > assembly and maintenance > assembly factor (PSA2)

Organism: Solanum lycopersicum
Source: MapMan bin assignment (MapMan store resource 539)

Genes assigned to this bin (1):
- Solyc01g006130

Identifier: 1.1.4.3.7
Parent bin: Photosynthesis > photophosphorylation > photosystem I > assembly and maintenance
